# Solute transport > channels

Organism: Carica papaya
Source: MapMan bin assignment (PLAZA 5.0)

Solute transport > channels > MIP family (29):
Cpa.g.c28186.2, Cpa.g.c33833, Cpa.g.c46788, Cpa.g.sc1.351, Cpa.g.sc10.91, Cpa.g.sc102.8, Cpa.g.sc11.12, Cpa.g.sc124.12, Cpa.g.sc140.52, Cpa.g.sc147.2, Cpa.g.sc163.11, Cpa.g.sc19.203, Cpa.g.sc190.39, Cpa.g.sc20.92, Cpa.g.sc216.6, Cpa.g.sc2391.1, Cpa.g.sc3.329, Cpa.g.sc37.127, Cpa.g.sc37.203, Cpa.g.sc37.204, Cpa.g.sc53.82, Cpa.g.sc6.301, Cpa.g.sc65.137, Cpa.g.sc676.1, Cpa.g.sc7.263,
Cpa.g.sc74.5, Cpa.g.sc829.3, Cpa.g.sc92.56, Cpa.g.sc92.94

Solute transport > channels > anion channel (SLAC) (3):
Cpa.g.sc87.98 Cpa.g.sc29.54 Cpa.g.sc3.11

Solute transport > channels > anion channel (QUAC/ALMT) (11):
- Cpa.g.sc103.5
- Cpa.g.sc96.62
- Cpa.g.sc13.6
- Cpa.g.sc321.1
- Cpa.g.sc103.7
- Cpa.g.sc1.194
- Cpa.g.sc52.25
- Cpa.g.sc1.193
- Cpa.g.sc104.28
- Cpa.g.sc175.5
- Cpa.g.sc119.23

Solute transport > channels > copper cation channel (COPT) (3):
Cpa.g.sc81.49, Cpa.g.sc56.73, Cpa.g.sc56.72

Solute transport > channels > calcium-dependent anion channel (Ca-ClC) (1):
Cpa.g.sc131.22

Solute transport > channels > MCU calcium uniporter complex (6):
Cpa.g.sc187.14 Cpa.g.sc2.247 Cpa.g.sc2.248 Cpa.g.sc2.249 Cpa.g.sc3114.1 Cpa.g.sc64.49

Solute transport > channels > fluoride anion export channel (FEX) (1):
Cpa.g.sc36.19

Solute transport > channels > mechanosensitive ion channel (Piezo) (1):
Cpa.g.sc9.131

Solute transport > channels > VIC superfamily (29):
- Cpa.g.c35467.1
- Cpa.g.c35659
- Cpa.g.sc113.52
- Cpa.g.sc116.82
- Cpa.g.sc12.158
- Cpa.g.sc12.161
- Cpa.g.sc12.38
- Cpa.g.sc124.35
- Cpa.g.sc14.141
- Cpa.g.sc14.142
- Cpa.g.sc140.41
- Cpa.g.sc17.125
- Cpa.g.sc205.30
- Cpa.g.sc23.37
- Cpa.g.sc3.357
- Cpa.g.sc3.60
- Cpa.g.sc30.2
- Cpa.g.sc334.1
- Cpa.g.sc46.159
- Cpa.g.sc50.95
- Cpa.g.sc57.6
- Cpa.g.sc58.22
- Cpa.g.sc65.6
- Cpa.g.sc75.8
- Cpa.g.sc848.1
- Cpa.g.sc9.383
- Cpa.g.sc91.38
- Cpa.g.sc92.107
- Cpa.g.sc96.1

Solute transport > channels > CorA family (16):
- Cpa.g.c38964
- Cpa.g.sc1.127
- Cpa.g.sc10.64
- Cpa.g.sc106.36
- Cpa.g.sc14.77
- Cpa.g.sc17.128
- Cpa.g.sc20.35
- Cpa.g.sc20.38
- Cpa.g.sc315.1
- Cpa.g.sc37.47
- Cpa.g.sc37.50
- Cpa.g.sc38.35
- Cpa.g.sc38.38
- Cpa.g.sc47.33
- Cpa.g.sc50.94
- Cpa.g.sc52.139

Solute transport > channels > AMT family (6):
- Cpa.g.sc756.4
- Cpa.g.sc87.55
- Cpa.g.sc437.2
- Cpa.g.sc120.31
- Cpa.g.sc6.322
- Cpa.g.sc59.35

Solute transport > channels > mechanosensitive ion channel (MSL) (8):
Cpa.g.sc11.45, Cpa.g.sc126.38, Cpa.g.sc20.126, Cpa.g.sc21.18, Cpa.g.sc28.80, Cpa.g.sc28.81, Cpa.g.sc55.26, Cpa.g.sc77.60

Solute transport > channels > mechanosensitive cation channel (MCA) (2):
Cpa.g.sc19.136 Cpa.g.sc6.294

Solute transport > channels > calcium-permeable channel (OSCA) (10):
- Cpa.g.sc6.307
- Cpa.g.sc485.3
- Cpa.g.sc17.62
- Cpa.g.sc87.107
- Cpa.g.sc160.25
- Cpa.g.sc398.3
- Cpa.g.sc1466.2
- Cpa.g.sc152.50
- Cpa.g.sc51.98
- Cpa.g.sc133.4

Solute transport > channels > chloride anion channel (VCCN) (1):
- Cpa.g.sc18.243

Solute transport > channels > ligand-gated cation channel (GLR) (12):
- Cpa.g.sc14.124
- Cpa.g.sc209.9
- Cpa.g.sc23.46
- Cpa.g.sc26.162
- Cpa.g.sc450.3
- Cpa.g.sc6.360
- Cpa.g.sc60.15
- Cpa.g.sc60.16
- Cpa.g.sc8.217
- Cpa.g.sc8.218
- Cpa.g.sc8.219
- Cpa.g.sc8.46

Identifier: 24.3
Parent bin: Solute transport
Child terms with annotated genes: Solute transport > channels > MIP family (29); Solute transport > channels > anion channel (SLAC) (3); Solute transport > channels > anion channel (QUAC/ALMT) (11); Solute transport > channels > copper cation channel (COPT) (3); Solute transport > channels > calcium-dependent anion channel (Ca-ClC) (1); Solute transport > channels > MCU calcium uniporter complex (6); Solute transport > channels > fluoride anion export channel (FEX) (1); Solute transport > channels > mechanosensitive ion channel (Piezo) (1); Solute transport > channels > VIC superfamily (29); Solute transport > channels > CorA family (16); Solute transport > channels > AMT family (6); Solute transport > channels > mechanosensitive ion channel (MSL) (8); Solute transport > channels > mechanosensitive cation channel (MCA) (2); Solute transport > channels > calcium-permeable channel (OSCA) (10); Solute transport > channels > chloride anion channel (VCCN) (1); Solute transport > channels > ligand-gated cation channel (GLR) (12)
